Osmoregulated periplasmic glucan (OPG) biosynthesis in Sphingomonas carotinifaciens

Class: Glycan metabolism. Proteins placed by automatic annotation (unreviewed entries).

Other members. Genes: SAMN05216557_10588 (A0A1G7NA42)
